Pathway: beta-Alanine metabolism - Agrococcus sp. SGAir0287
KEGG pathway agg00410
Organism: Agrococcus sp. SGAir0287 (Prokaryotes > Bacteria > Actinomycetota > Agrococcus)
The steps and any description are KEGG's general ones. This genome's genes are matched to them by orthology.
Class: Metabolism > Metabolism of other amino acids

Reactions:
- Propanoyl-CoA <=> Propenoyl-CoA. Propanoyl-CoA + Oxygen <=> Propenoyl-CoA + Hydrogen peroxide (R12356, EC 1.3.3.6). Catalysed by acyl-CoA oxidase: C1N71_12605.
- Propenoyl-CoA <=> 3-Hydroxypropionyl-CoA. 3-Hydroxypropionyl-CoA <=> Propenoyl-CoA + H2O (R03045, EC 4.2.1.17). Catalysed by enoyl-CoA hydratase: C1N71_02260.
- 3-Oxopropanoate => Acetyl-CoA. 3-Oxopropanoate + CoA + NAD+ <=> Acetyl-CoA + CO2 + NADH + H+ (R00705, EC 1.2.1.18, 1.2.1.27). Catalysed by malonate-semialdehyde dehydrogenase (acetylating) / methylmalonate-semialdehyde dehydrogenase: mmsA (C1N71_05935).
- 3-Oxopropanoate => Acetyl-CoA. 3-Oxopropanoate + CoA + NADP+ <=> Acetyl-CoA + CO2 + NADPH + H+ (R00706, EC 1.2.1.18). Catalysed by malonate-semialdehyde dehydrogenase (acetylating) / methylmalonate-semialdehyde dehydrogenase: mmsA.
- beta-Alanine <=> 3-Oxopropanoate. beta-Alanine + 2-Oxoglutarate <=> 3-Oxopropanoate + L-Glutamate (R00908, EC 2.6.1.19, 2.6.1.55). Catalysed by 4-aminobutyrate aminotransferase / (S)-3-amino-2-methylpropionate transaminase / 5-aminovalerate transaminase: gabT (C1N71_03320), C1N71_09725; taurine---2-oxoglutarate transaminase: C1N71_10185.
- beta-Alanine => Pantothenate. ATP + (R)-Pantoate + beta-Alanine <=> AMP + Diphosphate + Pantothenate (R02473, EC 6.3.2.1). Catalysed by pantoate--beta-alanine ligase: C1N71_12455.
- 5,6-Dihydrouracil <=> 3-Ureidopropionate. 5,6-Dihydrouracil + H2O <=> 3-Ureidopropionate (R02269, EC 3.5.2.2). Catalysed by dihydropyrimidinase: hydA (C1N71_10215).
- 3-Ureidopropionate <=> beta-Alanine. 3-Ureidopropionate + H2O <=> beta-Alanine + CO2 + Ammonia (R00905, EC 3.5.1.6). Catalysed by beta-ureidopropionase: C1N71_10220.
- 3-Aminopropanal => beta-Alanine. 3-Aminopropanal + NAD+ + H2O <=> beta-Alanine + NADH + H+ (R00904, EC 1.2.1.3). Catalysed by aldehyde dehydrogenase (NAD+): C1N71_05465.
- 4-Aminobutyraldehyde => 4-Aminobutanoate. 4-Aminobutyraldehyde + NAD+ + H2O <=> 4-Aminobutanoate + NADH + H+ (R02549, EC 1.2.1.3). Catalysed by aldehyde dehydrogenase (NAD+): C1N71_05465.
